Peptidoglycan recycling in Deinococcus arenae

Class: Cell wall biogenesis. Proteins placed by automatic annotation (unreviewed entries).

Member: anhydro-N-acetylmuramic acid kinase (EC 2.7.1.170). Genes: anmK (GCM10008956_13360, A0A8H9L5R4)
  1,6-anhydro-N-acetyl-beta-muramate + ATP + H2O = N-acetyl-D-muramate 6-phosphate + ADP + H(+) [RHEA:24952]
